# Pediococcus pentosaceus SL001

Carbohydrate-active enzymes of this genome, by CAZy family (locus or protein name [GenBank protein]).
Taxonomy ID: 1255
Lineage: cellular organisms; Bacteria; Bacillati; Bacillota; Bacilli; Lactobacillales; Lactobacillaceae; Pediococcus
Glycoside Hydrolases (GH) in 18 proteins; GlycosylTransferases (GT) in 22 proteins; Carbohydrate Esterases (CE) in 2 proteins; Carbohydrate-Binding Modules (CBM) in 4 proteins

GH1
  PSL001_04085 [QDZ70121.1]
  PSL001_03280 [QDZ69975.1]
  PSL001_05145 [QDZ70305.1]
GH2
  PSL001_03635 [QDZ70040.1]
GH13
  PSL001_04140 [QDZ70128.1]
  PSL001_05000 (TreC) [QDZ70279.1]
GH25
  PSL001_01660 [QDZ69671.1]
GH32
  PSL001_04150 [QDZ70130.1]
  PSL001_09630 [QDZ71171.1]
GH36
  PSL001_04185 [QDZ70136.1]
  PSL001_04160 [QDZ70132.1]
GH65
  PSL001_08815 [QDZ70974.1]
GH73
  PSL001_02290 [QDZ69788.1]
  PSL001_07110 [QDZ71120.1]
GH126
  PSL001_02955 [QDZ69916.1]
GH170
  PSL001_03515 [QDZ70017.1]
GHnc
  PSL001_00095 [QDZ69404.1]
GT1
  PSL001_01715 (fragment) [QDZ69682.1]
  PSL001_01720 (fragment) [QDZ69683.1]
GT2
  PSL001_01705 [QDZ69680.1]
  PSL001_05970 [QDZ70460.1]
  PSL001_04000 [QDZ70108.1]
  PSL001_05475 [QDZ70367.1]
  PSL001_04090 [QDZ70122.1]
  PSL001_02940 [QDZ69913.1]
  PSL001_01725 [QDZ69684.1]
GT4
  PSL001_01535 [QDZ69648.1]
  PSL001_03540 [QDZ70022.1]
  PSL001_01530 [QDZ69647.1]
  PSL001_03545 [QDZ70023.1]
  PSL001_01700 [QDZ69679.1]
GT8+GT8
  PSL001_03585 [QDZ70031.1]
GT26
  PSL001_06355 [QDZ70524.1]
GT28
  PSL001_08050 (MurG) [QDZ70829.1]
GT51
  PSL001_08995 [QDZ71008.1]
  PSL001_01235 [QDZ71087.1]
GT119
  PSL001_08205 [QDZ70860.1]
  PSL001_07420 [QDZ70723.1]
GT125
  PSL001_01730 [QDZ69685.1]
CE9
  PSL001_05255 (NagA) [QDZ70327.1]
  PSL001_06345 (NagA) [QDZ70522.1]
CBM50
  PSL001_08570 [QDZ70929.1]
  PSL001_07210 [QDZ70683.1]
CBM50+CBM50
  PSL001_08165 [QDZ70852.1]
CBM50+GHnc
  PSL001_07205 [QDZ70682.1]